NAD(+) biosynthesis in Leptospira perdikensis

Class: Cofactor biosynthesis. Proteins placed by automatic annotation (unreviewed entries).

Sub-pathway: iminoaspartate from L-aspartate (oxidase route)
Step 1 of 1: L-aspartate oxidase (EC 1.4.3.16). Genes: EHQ49_04070 (A0A4R9JIA6)
  L-aspartate + O2 = iminosuccinate + H2O2 [RHEA:25876]

Sub-pathway: nicotinate D-ribonucleotide from quinolinate
Step 1 of 1: nicotinate-nucleotide diphosphorylase (carboxylating) (EC 2.4.2.19). Genes: nadC (EHQ49_09130, A0A4R9JGR5)
  nicotinate beta-D-ribonucleotide + CO2 + diphosphate = quinolinate + 5-phospho-alpha-D-ribose 1-diphosphate + 2 H(+) [RHEA:12733]

Sub-pathway: deamido-NAD(+) from nicotinate D-ribonucleotide
Step 1 of 1: nicotinate-nucleotide adenylyltransferase (EC 2.7.7.18). Genes: nadD (EHQ49_13920, A0A4R9JEH8)
  nicotinate beta-D-ribonucleotide + ATP + H(+) = deamido-NAD(+) + diphosphate [RHEA:22860]

Sub-pathway: NAD(+) from deamido-NAD(+) (L-Gln route)
Step 1 of 1: NAD(+) synthase (glutamine-hydrolyzing) (EC 6.3.5.1). Genes: nadE (EHQ49_16175, A0A4R9JFI7)
  deamido-NAD(+) + L-glutamine + ATP + H2O = L-glutamate + AMP + diphosphate + NAD(+) + H(+) [RHEA:24384]

Not placed at a step:
Other members. Genes: nadA (EHQ49_03435, A0A4R9JJV7)
